Organism: Actinidia chinensis
Source: PlantRegMap
Method: promoter scan with the factor's binding motif, no further support

Genes with the motif in their promoter (484):
Achn001281 Achn001451 Achn002191 Achn002851 Achn004191 Achn005361 Achn005381 Achn005471 Achn005801 Achn006321 Achn007311 Achn007531 Achn010451 Achn010531 Achn010751 Achn011561 Achn012031 Achn012811 Achn013491 Achn013591 Achn014251 Achn015061 Achn015441 Achn018911 Achn019391
Achn022041 Achn022501 Achn022701 Achn027811 Achn028031 Achn028121 Achn028191 Achn029981 Achn031591 Achn032461 Achn032981 Achn033431 Achn033921 Achn034371 Achn035381 Achn035481 Achn037721 Achn038561 Achn038991 Achn039451 Achn041121 Achn041151 Achn045821 Achn046771 Achn050441
Achn051091 Achn051911 Achn051931 Achn052761 Achn055651 Achn056021 Achn057341 Achn058761 Achn059091 Achn061581 Achn062841 Achn065311 Achn066441 Achn066461 Achn067201 Achn068421 Achn068621 Achn068801 Achn068881 Achn069711 Achn070611 Achn071301 Achn072331 Achn072661 Achn073051
Achn073701 Achn074971 Achn076421 Achn077291 Achn078311 Achn079551 Achn079861 Achn080731 Achn084211 Achn085731 Achn085861 Achn086721 Achn087821 Achn088841 Achn089001 Achn089231 Achn089521 Achn090411 Achn090621 Achn091171 Achn092691 Achn095411 Achn095771 Achn096201 Achn096421
Achn098231 Achn098881 Achn098891 Achn099981 Achn100221 Achn100731 Achn102581 Achn102971 Achn104281 Achn105601 Achn106371 Achn108491 Achn109211 Achn109341 Achn110961 Achn112141 Achn112711 Achn114161 Achn115541 Achn116791 Achn117411 Achn120431 Achn125771 Achn125821 Achn126641
Achn127741 Achn128011 Achn128321 Achn132011 Achn132111 Achn135261 Achn139291 Achn140091 Achn140921 Achn143331 Achn144561 Achn145271 Achn146831 Achn146991 Achn149561 Achn150511 Achn151751 Achn152661 Achn152781 Achn152871 Achn153111 Achn155321 Achn155351 Achn157011 Achn158141
Achn158531 Achn158541 Achn159671 Achn160021 Achn160101 Achn161421 Achn161741 Achn162891 Achn163291 Achn164521 Achn166601 Achn167691 Achn167841 Achn168341 Achn168641 Achn168801 Achn169901 Achn170161 Achn171851 Achn172741 Achn173021 Achn173151 Achn173201 Achn173681 Achn173751
Achn174561 Achn174601 Achn176461 Achn176821 Achn177211 Achn178691 Achn179771 Achn179821 Achn183181 Achn184211 Achn185151 Achn185661 Achn186221 Achn186271 Achn186481 Achn186681 Achn186731 Achn188111 Achn188141 Achn188381 Achn188811 Achn189731 Achn190421 Achn191031 Achn191541
Achn192541 Achn192591 Achn192881 Achn193541 Achn194391 Achn194791 Achn196291 Achn198191 Achn198351 Achn199771 Achn199911 Achn200711 Achn201221 Achn201691 Achn201881 Achn202041 Achn202071 Achn202591 Achn202651 Achn202851 Achn203891 Achn204501 Achn205361 Achn205791 Achn206261
Achn206381 Achn207301 Achn211491 Achn211561 Achn212531 Achn212991 Achn213271 Achn214861 Achn216611 Achn217781 Achn218891 Achn220331 Achn220421 Achn220491 Achn220691 Achn222311 Achn222541 Achn222711 Achn223531 Achn225821 Achn226251 Achn227511 Achn227871 Achn228181 Achn228571
Achn229201 Achn229921 Achn230051 Achn231401 Achn231921 Achn231951 Achn232001 Achn232291 Achn232351 Achn232551 Achn234461 Achn234581 Achn234661 Achn235381 Achn235411 Achn235721 Achn236481 Achn236831 Achn237341 Achn237471 Achn237641 Achn237901 Achn239091 Achn239201 Achn240481
Achn241191 Achn242331 Achn243111 Achn243591 Achn244391 Achn244401 Achn245391 Achn245771 Achn246371 Achn246811 Achn247791 Achn248691 Achn248891 Achn250201 Achn250241 Achn250831 Achn252141 Achn252661 Achn252961 Achn253361 Achn254271 Achn254481 Achn254821 Achn256041 Achn257001
Achn257091 Achn257701 Achn258271 Achn258971 Achn259001 Achn260071 Achn260231 Achn261561 Achn261911 Achn262461 Achn263021 Achn263081 Achn263711 Achn264071 Achn264081 Achn264101 Achn265991 Achn266241 Achn266271 Achn266451 Achn266731 Achn267351 Achn268651 Achn268761 Achn268941
Achn269941 Achn270581 Achn270851 Achn270991 Achn271401 Achn272201 Achn273681 Achn273851 Achn275851 Achn277491 Achn278031 Achn283951 Achn285371 Achn286501 Achn288321 Achn288411 Achn289371 Achn289381 Achn289821 Achn291071 Achn294011 Achn294571 Achn294641 Achn295821 Achn295921
Achn296681 Achn296901 Achn297051 Achn298371 Achn302021 Achn302191 Achn303261 Achn303931 Achn303951 Achn304881 Achn305621 Achn306071 Achn306331 Achn306501 Achn306741 Achn307221 Achn307471 Achn307661 Achn308451 Achn309371 Achn309791 Achn309861 Achn309891 Achn309931 Achn311111
Achn312511 Achn313161 Achn313871 Achn314491 Achn315031 Achn315551 Achn316381 Achn317571 Achn318541 Achn319241 Achn319641 Achn320181 Achn320491 Achn322041 Achn322711 Achn325131 Achn325241 Achn325261 Achn326611 Achn329561 Achn329861 Achn330911 Achn331251 Achn331791 Achn332981
Achn335161 Achn336021 Achn336361 Achn337091 Achn338151 Achn340461 Achn341501 Achn342801 Achn342871 Achn344771 Achn344821 Achn344841 Achn344991 Achn345321 Achn345541 Achn345591 Achn345971 Achn346981 Achn347341 Achn347851 Achn350441 Achn352461 Achn352631 Achn352661 Achn352951
Achn354841 Achn355001 Achn355441 Achn356751 Achn357021 Achn358051 Achn358611 Achn359861 Achn360541 Achn360931 Achn362041 Achn362051 Achn362191 Achn362531 Achn362611 Achn362641 Achn363641 Achn363781 Achn365051 Achn365411 Achn365971 Achn366801 Achn366871 Achn367061 Achn369301
Achn369671 Achn370141 Achn370731 Achn371031 Achn371321 Achn371831 Achn372441 Achn372881 Achn374221 Achn374231 Achn374751 Achn375111 Achn375561 Achn375591 Achn376431 Achn377031 Achn377731 Achn378461 Achn378481 Achn378491 Achn378761 Achn380341 Achn381111 Achn381711 Achn382081
Achn382511 Achn383231 Achn383271 Achn383891 Achn385081 Achn385671 Achn388011 Achn389101 Achn390271

Regulon: Achn210611 targets
